# Protein modification > glycosylation > N-linked glycosylation > dolichol-phosphate biosynthesis

Organism: Lotus japonicus
Source: MapMan bin assignment (MapMan store resource 543)

Protein modification > glycosylation > N-linked glycosylation > dolichol-phosphate biosynthesis > polyprenol reductase (PPRD) (1):
- lotjagi3g1v0515400

Protein modification > glycosylation > N-linked glycosylation > dolichol-phosphate biosynthesis > dehydro-dolichyl diphosphate synthase (DPS) (2):
- lotjagi1g1v0121300
- lotjagi1g1v0121200

Protein modification > glycosylation > N-linked glycosylation > dolichol-phosphate biosynthesis > cis-prenyltransferase (LEW1) (2):
- lotjagi5g1v0075400
- lotjagi2g1v0451200

Protein modification > glycosylation > N-linked glycosylation > dolichol-phosphate biosynthesis > dolichol kinase (DOK) (1):
lotjagi3g1v0167100

Identifier: 18.1.1.1
Parent bin: Protein modification > glycosylation > N-linked glycosylation
Child terms with annotated genes: Protein modification > glycosylation > N-linked glycosylation > dolichol-phosphate biosynthesis > polyprenol reductase (PPRD) (1); Protein modification > glycosylation > N-linked glycosylation > dolichol-phosphate biosynthesis > dehydro-dolichyl diphosphate synthase (DPS) (2); Protein modification > glycosylation > N-linked glycosylation > dolichol-phosphate biosynthesis > cis-prenyltransferase (LEW1) (2); Protein modification > glycosylation > N-linked glycosylation > dolichol-phosphate biosynthesis > dolichol kinase (DOK) (1)
